A KEGG organism pathway
Organism: Corynebacterium auriscanis (Prokaryotes > Bacteria > Actinomycetota > Corynebacterium)
Projected from a reference pathway through KEGG orthologs, so not all of it need apply to this organism.
Only part of this genome's gene assignments is listed here.

## Reaction sequence 1
Step 1: D-Galactose <=> alpha-D-Galactose (R10619, EC 5.1.3.3). Catalysed by aldose 1-epimerase: galM (CAURIC_01960).
Step 2: alpha-D-Galactose => alpha-D-Galactose 1-phosphate. ATP + alpha-D-Galactose <=> ADP + alpha-D-Galactose 1-phosphate (R01092, EC 2.7.1.6). Catalysed by galactokinase: galK (CAURIC_01980).
Step 3: alpha-D-Galactose 1-phosphate + UDP-glucose <=> UDP-alpha-D-galactose + D-Glucose 1-phosphate. UDP-glucose + alpha-D-Galactose 1-phosphate <=> D-Glucose 1-phosphate + UDP-alpha-D-galactose (R00955, EC 2.7.7.12). Catalysed by UDPglucose--hexose-1-phosphate uridylyltransferase: galT (CAURIC_01975).
Step 4: UDP-alpha-D-galactose <=> UDP-glucose. UDP-glucose <=> UDP-alpha-D-galactose (R00291, EC 5.1.3.2). Catalysed by UDP-glucose 4-epimerase: lnpD (CAURIC_01310).

## Further reactions
* UDP-alpha-D-galactose <=> UDP-alpha-D-galactofuranose (R00505, EC 5.4.99.9). Catalysed by UDP-galactopyranose mutase: glf (CAURIC_00990).
* D-Tagatose 6-phosphate <=> D-Tagatose 1,6-bisphosphate. D-Tagatose 6-phosphate + ATP <=> D-Tagatose 1,6-bisphosphate + ADP (R03236, EC 2.7.1.11). Catalysed by ATP-dependent phosphofructokinase / diphosphate-dependent phosphofructokinase: pfkA (CAURIC_07065).
* alpha-D-Glucose <=> alpha-D-Glucose 6-phosphate. ATP + alpha-D-Glucose <=> ADP + alpha-D-Glucose 6-phosphate (R01786, EC 2.7.1.2). Catalysed by glucokinase: glkA (CAURIC_04035).
* Sucrose => D-Glucose + D-Fructose. Sucrose + H2O <=> D-Fructose + D-Glucose (R00801, EC 3.2.1.26). Catalysed by beta-fructofuranosidase: scrB (CAURIC_07475).
* Raffinose => Melibiose. Raffinose + H2O <=> Melibiose + D-Fructose (R02410, EC 3.2.1.26). Catalysed by beta-fructofuranosidase: scrB.
* Stachyose => D-Gal alpha 1->6D-Gal alpha 1->6D-Glucose. Stachyose + H2O <=> D-Gal alpha 1->6D-Gal alpha 1->6D-Glucose + D-Fructose (R03635, EC 3.2.1.26). Catalysed by beta-fructofuranosidase: scrB.
* D-Glucose 1-phosphate <=> UDP-glucose. UTP + D-Glucose 1-phosphate <=> Diphosphate + UDP-glucose (R00289, EC 2.7.7.9). Catalysed by UTP--glucose-1-phosphate uridylyltransferase: gtaB (CAURIC_08495).
* D-Glucose 1-phosphate <=> alpha-D-Glucose 6-phosphate (R00959, EC 5.4.2.2). Catalysed by phosphoglucomutase: pgm (CAURIC_02840).

Name of this pathway: Galactose metabolism - Corynebacterium auriscanis
KEGG pathway caus00052
Class: Metabolism > Carbohydrate metabolism

## Modules complete in this genome
* Galactose degradation, Leloir pathway, galactose => alpha-D-glucose-1P (M00632)
* UDP-Gal biosynthesis, Gal => UDP-Gal (M00554)
* UDP-Galf biosynthesis, UDP-Glc => UDP-Galf (M01004)
